Phospholipid metabolism in Cytobacillus depressus

Class: Lipid metabolism. Proteins placed by automatic annotation (unreviewed entries).

Member: acyl phosphate:glycerol-3-phosphate acyltransferase (EC 2.3.1.275). Genes: plsY (F7731_18260, A0A6L3V1F0), plsY (F7731_19050, A0A6L3V3H7), plsY (F7731_15400, A0A6L3V4J0)
  an acyl phosphate + sn-glycerol 3-phosphate = a 1-acyl-sn-glycero-3-phosphate + phosphate [RHEA:34075]
Member: phosphate acyltransferase (EC 2.3.1.274). Genes: plsX (F7731_07630, A0A6L3V997)
  a fatty acyl-[ACP] + phosphate = an acyl phosphate + holo-[ACP] [RHEA:42292]
